Malonyl-CoA biosynthesis in Enterobacter cloacae subsp. cloacae ATCC 13047

Class: Lipid metabolism. Proteins placed by automatic annotation (unreviewed entries).

Sub-pathway: malonyl-CoA from acetyl-CoA
Step 1 of 1: biotin carboxylase (EC 6.3.4.14). Genes: ECL_04641 (A0A0H3CSH1)
  N(6)-biotinyl-L-lysyl-[protein] + hydrogencarbonate + ATP = N(6)-carboxybiotinyl-L-lysyl-[protein] + ADP + phosphate + H(+) [RHEA:13501]
Step 1 of 1: acetyl-CoA carboxytransferase (EC 2.1.3.15). Genes: accA (ECL_00988, A0A0H3CH05), accD (ECL_03665, A0A0H3CNP7)
  N(6)-carboxybiotinyl-L-lysyl-[protein] + acetyl-CoA = N(6)-biotinyl-L-lysyl-[protein] + malonyl-CoA [RHEA:54728]
